L-histidine degradation into L-glutamate in Nocardioides silvaticus

Class: Amino-acid degradation. Proteins placed by automatic annotation (unreviewed entries).

Sub-pathway: N-formimidoyl-L-glutamate from L-histidine
Step 1 of 3: histidine ammonia-lyase (EC 4.3.1.3). Genes: hutH (DJ010_10785, A0A316TEN0)
  L-histidine = trans-urocanate + NH4(+) [RHEA:21232]
Step 2 of 3: urocanate hydratase (EC 4.2.1.49). Genes: hutU (DJ010_10780, A0A316TTM8)
  4-imidazolone-5-propanoate = trans-urocanate + H2O [RHEA:13101]
Step 3 of 3: imidazolonepropionase (EC 3.5.2.7). Genes: hutI (DJ010_10765, A0A316TL10)
  4-imidazolone-5-propanoate + H2O = N-formimidoyl-L-glutamate [RHEA:23660]
